Organism: Mesorhizobium delmotii. Proteins placed by automatic annotation (unreviewed entries).

Sub-pathway: formate from formaldehyde (H(4)MPT route)
Step 3 of 5: methenyltetrahydromethanopterin cyclohydrolase (EC 3.5.4.27). Genes: mch (BQ8482_180109, A0A2P9AIC2)
  5,10-methenyl-5,6,7,8-tetrahydromethanopterin + H2O = N(5)-formyl-5,6,7,8-tetrahydromethanopterin + H(+) [RHEA:19053]
Step 4 of 5: formylmethanofuran--tetrahydromethanopterin N-formyltransferase (EC 2.3.1.101). Genes: ffsA (BQ8482_180102, A0A2P9AIB6)
  N-formylmethanofuran + 5,6,7,8-tetrahydromethanopterin + H(+) = N(5)-formyl-5,6,7,8-tetrahydromethanopterin + methanofuran [RHEA:18061]

Pathway: formaldehyde degradation (one-carbon metabolism) in Mesorhizobium delmotii.
